AGORA2 Acinetobacter radioresistens WC A 157: Terpenoid backbone biosynthesis
Organism: Acinetobacter radioresistens WC A 157
17 reactions and 15 genes.

1. 1-deoxy-D-xylulose 5-phosphate synthase, EC 4.1.3.37
   Glyceraldehyde 3-phosphate + H+ + Pyruvate -> CO2 + 1-deoxy-D-xylulose 5-phosphate  (cytosol)
   Genes: 903900.3.2660.peg

2. 1-deoxy-D-xylulose reductoisomerase, reversible, EC 1.1.1.267
   1-deoxy-D-xylulose 5-phosphate + H+ + NADPH <-> 2-C-methyl-D-erythritol 4-phosphate + NADP+  (cytosol)
   Genes: ACINWCA157_RS01085 or WP_005405595.1

3. 2-C-methyl-D-erythritol 4-phosphate cytidylyltransferase, EC 2.7.7.60
   2-C-methyl-D-erythritol 4-phosphate + CTP + H+ -> 4-(cytidine 5-diphospho)-2-C-methyl-D-erythritol + Diphosphate  (cytosol)
   Genes: ACINWCA157_RS07595 or WP_005406492.1

4. 4-(cytidine 5-diphospho)-2-C-methyl-D-erythritol kinase, EC 2.7.1.148
   4-(cytidine 5-diphospho)-2-C-methyl-D-erythritol + ATP -> 2-phospho-4-(cytidine 5-diphospho)-2-C-methyl-D-erythritol + ADP + H+  (cytosol)
   Genes: ACINWCA157_RS11425

5. 2-C-methyl-D-erythritol 2,4-cyclodiphosphate synthase, EC 4.6.1.12
   2-phospho-4-(cytidine 5-diphospho)-2-C-methyl-D-erythritol -> 2-C-methyl-D-erythritol 2,4-cyclodiphosphate + CMP  (cytosol)
   Genes: (WP_005406262.1 or ACINWCA157_RS07610) or WP_005405567.1

6. 2C-methyl-D-erythritol 2,4 cyclodiphosphate dehydratase, EC 1.17.7.1
   2-C-methyl-D-erythritol 2,4-cyclodiphosphate + NADH -> 1-hydroxy-2-methyl-2-(E)-butenyl 4-diphosphate + H2O + NAD+  (cytosol)
   Genes: ACINWCA157_RS02280

7. 1-hydroxy-2-methyl-2-(E)-butenyl 4-diphosphate reductase (dmpp), EC 1.17.1.2
   1-hydroxy-2-methyl-2-(E)-butenyl 4-diphosphate + H+ + NADH -> Dimethylallyl diphosphate + H2O + NAD+  (cytosol)
   Genes: WP_005018168.1 or ACINWCA157_RS13220

8. Dimethylallyl-diphosphate:aspulvinone-E dimethylallyltransferase
   Aspulvinone E + 2 Dimethylallyl diphosphate <-> Aspulvinone H + 2 Diphosphate  (cytosol)
   Genes: ACINWCA157_RS05060

9. 4-hydroxy-3-methylbut-2-enyl diphosphate reductase (NADP), reversible, EC 1.17.1.2
   1-hydroxy-2-methyl-2-(E)-butenyl 4-diphosphate + H+ + NADPH <-> Dimethylallyl diphosphate + H2O + NADP+  (cytosol)
   Genes: ACINWCA157_RS13220 or WP_005018168.1

10. dimethylallyl-diphosphate:leachianone-G 2-dimethylallyltransferase
   Dimethylallyl diphosphate + Leachianone G <-> Diphosphate + Sophoraflavanone G  (cytosol)
   Genes: ACINWCA157_RS00630

11. 1-hydroxy-2-methyl-2-(E)-butenyl 4-diphosphate reductase (ipdp), EC 1.17.1.2
   1-hydroxy-2-methyl-2-(E)-butenyl 4-diphosphate + H+ + NADH -> H2O + Isopentenyl diphosphate + NAD+  (cytosol)
   Genes: ACINWCA157_RS13220 or WP_005018168.1

12. all-trans-Heptaprenyltransferase, EC 2.5.1.90
   all-trans-Heptaprenyl diphosphate + Isopentenyl diphosphate -> all-trans-Octaprenyl diphosphate + Diphosphate  (cytosol)

13. trans-hexaprenyltranstransferase, EC 2.5.1.30
   all-trans-Hexaprenyl diphosphate + Isopentenyl diphosphate -> all-trans-Heptaprenyl diphosphate + Diphosphate  (cytosol)

14. Hexaprenyl-pyrophosphate-synthase, EC 2.5.1.83
   Farnesyl diphosphate + 3 Isopentenyl diphosphate -> all-trans-Hexaprenyl diphosphate + 3 Diphosphate  (cytosol)

15. isopentenyl-diphosphateNAD(P)+ oxidoreductase, EC 1.17.1.2
   1-hydroxy-2-methyl-2-(E)-butenyl 4-diphosphate + H+ + NADPH -> H2O + Isopentenyl diphosphate + NADP+  (cytosol)
   Genes: ACINWCA157_RS13220 or WP_005018168.1

16. S-prenyl-L-cysteine:oxygen oxidoreductase
   H2O + O2 + Prenyl-L-cysteine -> L-cysteine + Hydrogen peroxide + Prenal  (cytosol)
   Genes: msrA

17. solanesyl-diphosphate:4-hydroxybenzoate nonaprenyltransferase
   4-hydroxybenzoate + all-trans-Nonaprenyl diphosphate; solanesyl diphosphate <-> Nonaprenyl-4-hydroxybenzoate + Diphosphate  (cytosol)
   Genes: ACINWCA157_RS05060